Organism: Allocatelliglobosispora scoriae. Proteins placed by automatic annotation (unreviewed entries).

Other members. Genes: efp (F4553_006569, A0A841BZM0)

Pathway: polypeptide chain elongation (protein biosynthesis) in Allocatelliglobosispora scoriae.
